Transport reactions in Pongo abelii (part 13 of 20)
Subsystem of 9601 (GEMsforTrophicLevels), a genome-scale metabolic model of Pongo abelii. It holds 4114 reactions and 588 genes.

2528. HMR_1998
   cortisol [cytosol] <=> cortisol [endoplasmic reticulum]

2529. HMR_2039
   estrone [cytosol] <=> estrone [endoplasmic reticulum]

2530. HMR_2066
   estrone-2,3-quinone [cytosol] <=> estrone-2,3-quinone [endoplasmic reticulum]

2531. HMR_2081
   estrone-3,4-quinone [cytosol] <=> estrone-3,4-quinone [endoplasmic reticulum]

2532. HMR_2092
   17beta-estradiol-3,4-quinone [cytosol] <=> 17beta-estradiol-3,4-quinone [endoplasmic reticulum]

2533. HMR_2103
   17beta-estradiol-2,3-quinone [cytosol] <=> 17beta-estradiol-2,3-quinone [endoplasmic reticulum]

2534. HMR_2554
   leukotriene B5 [cytosol] <=> leukotriene B5 [endoplasmic reticulum]

2535. HMR 3953 (HMR_3953)
   6-phospho-D-gluconate [cytosol] <=> 6-phospho-D-gluconate [endoplasmic reticulum]

2536. HMR_4846
   AMP [cytosol] + ATP [endoplasmic reticulum] <=> AMP [endoplasmic reticulum] + ATP [cytosol]
   Evidence: PMID 14598172, 18406340, 9759482

2537. HMR_4856
   glucose-6-phosphate [cytosol] <=> glucose-6-phosphate [endoplasmic reticulum]
   Genes: SLC37A4 or GPI
   Evidence: PMID 11879177, 12062448

2538. HMR_4876
   ribose-5-phosphate [cytosol] <=> ribose-5-phosphate [endoplasmic reticulum]

2539. HMR_4877
   ribulose-5-phosphate [cytosol] <=> ribulose-5-phosphate [endoplasmic reticulum]
   Evidence: PMID 16756494

2540. HMR_4883
   H2O [cytosol] <=> H2O [endoplasmic reticulum]
   Evidence: PMID 3888072, 4684694

2541. HMR_4894
   O2 [cytosol] <=> O2 [endoplasmic reticulum]

2542. HMR_4906
   ADP [endoplasmic reticulum] + ATP [cytosol] => ADP [cytosol] + ATP [endoplasmic reticulum]
   Genes: NME7 or ENSPPYG00000005024 or ENSPPYG00000006908 or ENSPPYG00000006961 or ENSPPYG00000008268 or NME6 or NME5 or ENSPPYG00000016911
   Evidence: PMID 1459, 18406340, 8132483, 14598172

2543. HMR_4913
   CoA [cytosol] <=> CoA [endoplasmic reticulum]
   Evidence: PMID 14598172

2544. HMR_4917
   CO2 [cytosol] <=> CO2 [endoplasmic reticulum]
   Evidence: PMID 3888072, 911815

2545. HMR_4941
   CMP [cytosol] <=> CMP [endoplasmic reticulum]
   Evidence: PMID 7325681

2546. HMR_5012
   N-acetyl-D-mannosamine [endoplasmic reticulum] => N-acetyl-D-mannosamine [extracellular]

2547. HMR_5205
   apoA1 [cytosol] => apoA1 [endoplasmic reticulum]
   Evidence: PMID 12006608

2548. HMR_5245
   VLDL [endoplasmic reticulum] => VLDL [extracellular]

2549. HMR_0006, EC 3.1.1.34, 3.1.1.23
   VLDL => 10385 TAG-VLDL pool + VLDL remnant  (extracellular)
   Genes: HSPG2 or ABHD12 or ENSPPYG00000012619 or MGLL or ABHD6 or ENSPPYG00000018401 or GPIHBP1

2550. HMR_0007, EC 3.1.1.34
   H2O + TAG-VLDL pool => 1,2-diacylglycerol-VLDL pool + fatty acid-VLDL pool  (extracellular)
   Genes: ENSPPYG00000018401

2551. Lipoprotein Lipase (HMR_0008), EC 3.1.1.34
   1,2-diacylglycerol-VLDL pool + H2O => 1-acylglycerol-VLDL pool + fatty acid-VLDL pool  (extracellular)
   Genes: ENSPPYG00000018401

2552. HMR_0009
   1-acylglycerol-VLDL pool [extracellular] => 1-acylglycerol-VLDL pool [cytosol]

2553. Triacylglycerol Transport (TAGt), EC 3.1.6.2
   TAG-VLDL pool [extracellular] <=> TAG-VLDL pool [cytosol]

2554. Export of Triglyceride (TAGHSTDe)
   TAG-VLDL pool [cytosol] => TAG-VLDL pool [extracellular]

2555. TAG-VLDL pool transport (Cytosol to Endoplasmic reticulum) (HMR_10041)
   TAG-VLDL pool [cytosol] <=> TAG-VLDL pool [endoplasmic reticulum]

2556. HMR_5241
   VLDL remnant [extracellular] => VLDL remnant [lysosome]
   Genes: LDLR

2557. HMR_5342
   H+ [cytosol] + Pi [cytosol] <=> H+ [endoplasmic reticulum] + Pi [endoplasmic reticulum]
   Genes: SLC17A7 or SLC17A3
   Evidence: PMID 8691743

2558. HMR_5347
   PPi [cytosol] <=> PPi [endoplasmic reticulum]
   Evidence: PMID 3031070, 6253473

2559. HMR_5354
   CDP-choline [cytosol] <=> CDP-choline [endoplasmic reticulum]

2560. HMR_6386
   glucose-6-phosphate [cytosol] + Pi [endoplasmic reticulum] => glucose-6-phosphate [endoplasmic reticulum] + Pi [cytosol]
   Genes: SLC37A4
   Evidence: PMID 12811562

2561. HMR_6387
   Na+ [cytosol] + Pi [cytosol] <=> Na+ [endoplasmic reticulum] + Pi [endoplasmic reticulum]
   Evidence: PMID 17466261

2562. HMR_6388
   Pi [endoplasmic reticulum] + PPi [cytosol] <=> Pi [cytosol] + PPi [endoplasmic reticulum]
   Evidence: PMID 8691743

2563. HMR_6425
   alpha-tocotrienol [cytosol] <=> alpha-tocotrienol [endoplasmic reticulum]

2564. HMR_6430
   13-carboxy-alpha-tocotrienol [endoplasmic reticulum] => 13-carboxy-alpha-tocotrienol [cytosol]

2565. HMR_6431
   13-carboxy-alpha-tocotrienol [cytosol] => 13-carboxy-alpha-tocotrienol [mitochondria]

2566. HMR_6445
   13-carboxy-gamma-tocotrienol [endoplasmic reticulum] => 13-carboxy-gamma-tocotrienol [cytosol]

2567. HMR_6446
   13-carboxy-gamma-tocotrienol [cytosol] => 13-carboxy-gamma-tocotrienol [mitochondria]

2568. HMR_6463
   gamma-tocopherol [cytosol] <=> gamma-tocopherol [endoplasmic reticulum]

2569. HMR_6468
   13-carboxy-gamma-tocopherol [cytosol] <=> 13-carboxy-gamma-tocopherol [endoplasmic reticulum]

2570. HMR_6475
   alpha-tocopherol [cytosol] <=> alpha-tocopherol [endoplasmic reticulum]

2571. HMR_6480
   13-carboxy-alpha-tocopherol [endoplasmic reticulum] => 13-carboxy-alpha-tocopherol [cytosol]

2572. HMR_6481
   13-carboxy-alpha-tocopherol [cytosol] => 13-carboxy-alpha-tocopherol [mitochondria]

2573. HMR 7257 (HMR_7257)
   dolichyl-phosphate [endoplasmic reticulum] => dolichyl-phosphate [cytosol]

2574. HMR_7262
   dolichol [cytosol] <=> dolichol [endoplasmic reticulum]

2575. HMR_7272
   dolichyl-phosphate-D-mannose [cytosol] => dolichyl-phosphate-D-mannose [endoplasmic reticulum]

2576. HMR_7273
   G00006 [cytosol] => G00006 [endoplasmic reticulum]

2577. HMR_7766
   SAM [cytosol] <=> SAM [endoplasmic reticulum]

2578. HMR_7768
   SAH [cytosol] <=> SAH [endoplasmic reticulum]

2579. HMR_7772
   NAD+ [endoplasmic reticulum] => NAD+ [cytosol]

2580. HMR_7776
   NADH [cytosol] => NADH [endoplasmic reticulum]

2581. HMR_7778
   NADP+ [endoplasmic reticulum] => NADP+ [cytosol]

2582. HMR_7780
   NADPH [cytosol] => NADPH [endoplasmic reticulum]

2583. HMR_7784
   AMP [cytosol] <=> AMP [endoplasmic reticulum]

2584. HMR_7789
   FADH2 [cytosol] => FADH2 [endoplasmic reticulum]

2585. HMR_7791
   FAD [endoplasmic reticulum] => FAD [cytosol]

2586. HMR_7929
   11-deoxycortisol [cytosol] <=> 11-deoxycortisol [endoplasmic reticulum]

2587. HMR_7933
   11-deoxycorticosterone [cytosol] <=> 11-deoxycorticosterone [endoplasmic reticulum]

2588. HMR 7947 (HMR_7947)
   pregnenolone sulfate [cytosol] <=> pregnenolone sulfate [endoplasmic reticulum]

2589. HMR_7953
   dehydroepiandrosterone [cytosol] <=> dehydroepiandrosterone [endoplasmic reticulum]

2590. HMR_7956
   testosterone [cytosol] <=> testosterone [endoplasmic reticulum]

2591. HMR_7960
   6beta-hydroxytestosterone [cytosol] <=> 6beta-hydroxytestosterone [endoplasmic reticulum]

2592. HMR_7963
   estrone-glucuronide [cytosol] <=> estrone-glucuronide [endoplasmic reticulum]

2593. HMR_7966
   androsterone-glucuronide [cytosol] <=> androsterone-glucuronide [endoplasmic reticulum]

2594. HMR_7969
   estradiol-17beta [cytosol] <=> estradiol-17beta [endoplasmic reticulum]

2595. HMR_7981
   etiocholan-3alpha-ol-17-one 3-glucuronide [cytosol] <=> etiocholan-3alpha-ol-17-one 3-glucuronide [endoplasmic reticulum]

2596. HMR_7983
   estriol [cytosol] <=> estriol [endoplasmic reticulum]

2597. HMR_7985
   16-glucuronide-estriol [cytosol] <=> 16-glucuronide-estriol [endoplasmic reticulum]

2598. HMR_7988
   5-alpha-dihydrotestosterone [cytosol] <=> 5-alpha-dihydrotestosterone [endoplasmic reticulum]

2599. HMR_7989
   5alpha-dihydrotestosterone-glucuronide [cytosol] <=> 5alpha-dihydrotestosterone-glucuronide [endoplasmic reticulum]

2600. HMR_8030
   N6,N6,N6-trimethyl-L-lysine [endoplasmic reticulum] => N6,N6,N6-trimethyl-L-lysine [cytosol]

2601. Transport of N6, N6, N6-Trimethyl-L-Lysine, Diffusion (TMLYStd)
   N6,N6,N6-trimethyl-L-lysine [cytosol] <=> N6,N6,N6-trimethyl-L-lysine [extracellular]

2602. HMR_8058
   ebastine [cytosol] <=> ebastine [endoplasmic reticulum]

2603. HMR_8060
   hydroxylated-ebastine [cytosol] <=> hydroxylated-ebastine [endoplasmic reticulum]

2604. HMR_8234
   sphingosine-1-phosphate [cytosol] <=> sphingosine-1-phosphate [endoplasmic reticulum]

2605. HMR_8236
   sphingosine [cytosol] <=> sphingosine [endoplasmic reticulum]

2606. HMR_8239
   sphinganine-1-phosphate [cytosol] <=> sphinganine-1-phosphate [endoplasmic reticulum]

2607. HMR_8347
   L-gulono-1,4-lactone [cytosol] => L-gulono-1,4-lactone [endoplasmic reticulum]

2608. HMR_8350
   D-glucurono-6,3-lactone [cytosol] <=> D-glucurono-6,3-lactone [endoplasmic reticulum]

2609. HMR_8351
   L-gulonate [endoplasmic reticulum] => L-gulonate [cytosol]

2610. HMR_8358
   acetaldehyde [cytosol] <=> acetaldehyde [endoplasmic reticulum]

2611. HMR_8382
   glucosaminyl-acylphosphatidylinositol [cytosol] => glucosaminyl-acylphosphatidylinositol [endoplasmic reticulum]

2612. HMR_8594
   androsterone [cytosol] <=> androsterone [endoplasmic reticulum]

2613. HMR_8651
   carbamoyl-phosphate [cytosol] + Pi [cytosol] + PPi [cytosol] <=> carbamoyl-phosphate [endoplasmic reticulum] + Pi [endoplasmic reticulum] + PPi [endoplasmic reticulum]

2614. HMR_8681
   corticosterone [cytosol] <=> corticosterone [endoplasmic reticulum]

2615. HMR_8715
   retinoyl-glucuronide [endoplasmic reticulum] => retinoyl-glucuronide [cytosol]

2616. HMR_8714
   retinoyl-glucuronide [cytosol] => retinoyl-glucuronide [extracellular]

2617. HMR_8716
   13-cis-retinoate [cytosol] => 13-cis-retinoate [endoplasmic reticulum]

2618. HMR_8719
   13-cis-retinoyl-glucuronide [endoplasmic reticulum] => 13-cis-retinoyl-glucuronide [cytosol]

2619. HMR_8718
   13-cis-retinoyl-glucuronide [cytosol] => 13-cis-retinoyl-glucuronide [extracellular]

2620. HMR_8851
   testosterone glucuronide [cytosol] <=> testosterone glucuronide [endoplasmic reticulum]

2621. HMR_8855
   thromboxane A2 [cytosol] <=> thromboxane A2 [endoplasmic reticulum]

2622. HMR_8906
   4-hydroxy-17beta-estradiol [cytosol] <=> 4-hydroxy-17beta-estradiol [endoplasmic reticulum]

2623. HMR_8919
   mannose [endoplasmic reticulum] => mannose [cytosol]

2624. HMR_8921
   methanol [cytosol] <=> methanol [endoplasmic reticulum]

2625. HMR 9625 (HMR_9625)
   1,2-diacylglycerol-LD-PE pool [endoplasmic reticulum] => 1,2-diacylglycerol-LD-PE pool [cytosol]

2626. HMR 9627 (HMR_9627)
   LacCer pool [endoplasmic reticulum] <=> LacCer pool [cytosol]

2627. HMR 9640 (HMR_9640)
   LacCer pool [cytosol] <=> LacCer pool [extracellular]

2628. HMR_8202
   LacCer pool [cytosol] <=> LacCer pool [lysosome]

2629. HMR_8145
   LacCer pool [cytosol] <=> LacCer pool [Golgi apparatus]

2630. HMR 9628 (HMR_9628)
   GSSG [endoplasmic reticulum] <=> GSSG [cytosol]

2631. Oxidized Glutathione Irreversible Active Transport (Rbc) (GTHOXti2)
   ATP [cytosol] + GSSG [cytosol] + H2O [cytosol] => ADP [cytosol] + GSSG [extracellular] + H+ [cytosol] + Pi [cytosol]
   Evidence: PMID 21749716

2632. HMR 9629 (HMR_9629)
   gpi_sig [endoplasmic reticulum] <=> gpi_sig [cytosol]

2633. HMR 9635 (HMR_9635)
   gpi_sig [cytosol] <=> gpi_sig [extracellular]

2634. HMR 9630 (HMR_9630)
   m3gacpail_prot heparan sulfate [endoplasmic reticulum] <=> m3gacpail_prot heparan sulfate [cytosol]

2635. HMR 9658 (HMR_9658)
   m3gacpail_prot heparan sulfate [cytosol] <=> m3gacpail_prot heparan sulfate [extracellular]

2636. HMR 9631 (HMR_9631)
   mem2emgacpail_prot heparan sulfate [endoplasmic reticulum] <=> mem2emgacpail_prot heparan sulfate [cytosol]

2637. HMR 9663 (HMR_9663)
   mem2emgacpail_prot heparan sulfate [cytosol] <=> mem2emgacpail_prot heparan sulfate [extracellular]

2638. HMR_9632
   dem2emgacpail_prot heparan sulfate [endoplasmic reticulum] <=> dem2emgacpail_prot heparan sulfate [cytosol]

2639. HMR_9654
   dem2emgacpail_prot heparan sulfate [cytosol] <=> dem2emgacpail_prot heparan sulfate [extracellular]

2640. HMR_9633
   dgpi_prot heparan sulfate [endoplasmic reticulum] <=> dgpi_prot heparan sulfate [cytosol]

2641. HMR_9653
   dgpi_prot heparan sulfate [cytosol] <=> dgpi_prot heparan sulfate [extracellular]

2642. HMR 9634 (HMR_9634)
   ethanolamine-phosphate [endoplasmic reticulum] <=> ethanolamine-phosphate [cytosol]

2643. Transport of Ethanolamine Phosphate (ETHAMPtr)
   ethanolamine-phosphate [extracellular] <=> ethanolamine-phosphate [cytosol]

2644. HMR 9716 (HMR_9716)
   deoxycholoyl-CoA [endoplasmic reticulum] <=> deoxycholoyl-CoA [cytosol]

2645. HMR_1836
   deoxycholoyl-CoA [cytosol] <=> deoxycholoyl-CoA [peroxisome]

2646. HMR_9724
   phosphatidate-LD-PC pool [endoplasmic reticulum] => phosphatidate-LD-PC pool [cytosol]

2647. HMR_9732
   glycophosphatidylinositol-(GPI)-anchored-protein-precursor [endoplasmic reticulum] <=> glycophosphatidylinositol-(GPI)-anchored-protein-precursor [cytosol]

2648. HMR_9731
   glycophosphatidylinositol-(GPI)-anchored-protein-precursor [cytosol] <=> glycophosphatidylinositol-(GPI)-anchored-protein-precursor [extracellular]

2649. 10-Formyltetrahydrofolate Mitochondrial Transport via Diffusion (10FTHFtm)
   10-formyl-THF [cytosol] <=> 10-formyl-THF [mitochondria]
   Evidence: PMID 11375437

2650. 5-Hydroxy-L-Tryptophan Secretion via Secretory Vesicle (ATP Driven) (5HTRPVESSEC), EC 1.13.11.52
   5-hydroxy-L-tryptophan [cytosol] + ATP [cytosol] + H2O [cytosol] => 5-hydroxy-L-tryptophan [extracellular] + ADP [cytosol] + H+ [cytosol] + Pi [cytosol]
   Genes: SLC18A2 or SLC18A1
   Evidence: PMID 12827358, 15383652

2651. Cholesterol Precursor Intracellular Transport (7DHCHSTEROLtr)
   provitamin D3 [endoplasmic reticulum] <=> provitamin D3 [cytosol]

2652. Transport of Cholesta-5, 7-Dien-3Beta-Ol, Active Transport (7DHCHSTEROLt), EC 3.1.1.4
   ATP [cytosol] + H2O [cytosol] + provitamin D3 [cytosol] => ADP [cytosol] + H+ [cytosol] + Pi [cytosol] + provitamin D3 [extracellular]

2653. Transport of Cholesta-5, 7-Dien-3Beta-Ol, Diffusion (7DHCHSTEROLtd), EC 3.1.1.4
   provitamin D3 [cytosol] <=> provitamin D3 [extracellular]

2654. Acetyl Coenzyme A Transport (ACCOAtr)
   acetyl-CoA [cytosol] <=> acetyl-CoA [endoplasmic reticulum]
   Genes: SLC33A1

2655. Fatty Acid Intracellular Transport (ADRNCOAtx)
   (7Z,10Z,13Z,16Z)-docosatetraenoyl-CoA [cytosol] <=> (7Z,10Z,13Z,16Z)-docosatetraenoyl-CoA [peroxisome]

2656. Adrenaline Secretion via Secretory Vesicle (ATP Driven) (ADRNLPVESSEC)
   adrenaline [cytosol] + ATP [cytosol] + H2O [cytosol] => ADP [cytosol] + adrenaline [extracellular] + H+ [cytosol] + Pi [cytosol]
   Genes: SLC18A2 or SLC18A1
   Evidence: PMID 12827358, 15383652

2657. V-Type ATPase, H+ Transporting, Lysosomal (ATPasel), EC 3.6.3.14
   ATP [cytosol] + H2O [cytosol] => ADP [cytosol] + H+ [lysosome] + Pi [cytosol]
   Genes: ((ATP6V0B and ATP6V0C and ENSPPYG00000018040 and ATP6V0D2 and ENSPPYG00000029669) or (ATP6V0B and ATP6V0A2 and ATP6V0C and ATP6V0D2 and ENSPPYG00000029669) or (ATP6V0B and ATP6V0C and ATP6V0D1 and ENSPPYG00000018040 and ENSPPYG00000029669) or (ATP6V0B and ATP6V0C and ATP6V0A1 and ATP6V0D2 and ENSPPYG00000029669) or (ATP6V0B and ATP6V0C and ATP6V0D1 and ATP6V0A1 and ENSPPYG00000029669) or (ATP6V0B and TCIRG1 and ATP6V0C and ATP6V0D1 and ENSPPYG00000029669) or (ATP6V0B and ATP6V0A2 and ATP6V0C and ATP6V0D1 and ENSPPYG00000029669) or (ATP6V0B and TCIRG1 and ATP6V0C and ATP6V0D2 and ENSPPYG00000029669)) and ((ATP6V1D and ATP6V1E1 and ATP6V1B1 and ATP6V1A and ATP6V1F and ATP6V1H and ATP6V1C1 and ENSPPYG00000025844) or (ATP6V1D and ATP6V1E2 and ATP6V1A and ENSPPYG00000016434 and ATP6V1F and ATP6V1B2 and ATP6V1H and ATP6V1C1) or (ATP6V1D and ATP6V1E2 and ATP6V1C2 and ATP6V1A and ENSPPYG00000016434 and ATP6V1F and ATP6V1B2 and ATP6V1H) or (ATP6V1D and ATP6V1E1 and ATP6V1A and ENSPPYG00000016434 and ATP6V1F and ATP6V1B2 and ATP6V1H and ATP6V1C1) or (ATP6V1G3 and ATP6V1D and ATP6V1E1 and ATP6V1B1 and ATP6V1A and ATP6V1F and ATP6V1H and ATP6V1C1) or (ATP6V1G3 and ATP6V1D and ATP6V1E2 and ATP6V1C2 and ATP6V1A and ATP6V1F and ATP6V1B2 and ATP6V1H) or (ATP6V1D and ATP6V1E1 and ATP6V1B1 and ATP6V1C2 and ATP6V1A and ENSPPYG00000016434 and ATP6V1F and ATP6V1H) or (ATP6V1D and ATP6V1B1 and ATP6V1E2 and ATP6V1C2 and ATP6V1A and ENSPPYG00000016434 and ATP6V1F and ATP6V1H) or (ATP6V1D and ATP6V1E1 and ATP6V1B1 and ATP6V1A and ENSPPYG00000016434 and ATP6V1F and ATP6V1H and ATP6V1C1) or (ATP6V1G3 and ATP6V1D and ATP6V1E2 and ATP6V1A and ATP6V1F and ATP6V1B2 and ATP6V1H and ATP6V1C1) or (ATP6V1G3 and ATP6V1D and ATP6V1E1 and ATP6V1A and ATP6V1F and ATP6V1B2 and ATP6V1H and ATP6V1C1) or (ATP6V1D and ATP6V1B1 and ATP6V1E2 and ATP6V1A and ENSPPYG00000016434 and ATP6V1F and ATP6V1H and ATP6V1C1) or (ATP6V1G3 and ATP6V1D and ATP6V1B1 and ATP6V1E2 and ATP6V1A and ATP6V1F and ATP6V1H and ATP6V1C1) or (ATP6V1G3 and ATP6V1D and ATP6V1E1 and ATP6V1C2 and ATP6V1A and ATP6V1F and ATP6V1B2 and ATP6V1H) or (ATP6V1D and ATP6V1E1 and ATP6V1C2 and ATP6V1A and ENSPPYG00000016434 and ATP6V1F and ATP6V1B2 and ATP6V1H) or (ATP6V1G3 and ATP6V1D and ATP6V1E1 and ATP6V1B1 and ATP6V1C2 and ATP6V1A and ATP6V1F and ATP6V1H) or (ATP6V1G3 and ATP6V1D and ATP6V1B1 and ATP6V1E2 and ATP6V1C2 and ATP6V1A and ATP6V1F and ATP6V1H) or (ATP6V1D and ATP6V1B1 and ATP6V1E2 and ATP6V1C2 and ATP6V1A and ATP6V1F and ATP6V1H and ENSPPYG00000025844) or (ATP6V1D and ATP6V1E1 and ATP6V1B1 and ATP6V1C2 and ATP6V1A and ATP6V1F and ATP6V1H and ENSPPYG00000025844) or (ATP6V1D and ATP6V1E1 and ATP6V1C2 and ATP6V1A and ATP6V1F and ATP6V1B2 and ATP6V1H and ENSPPYG00000025844) or (ATP6V1D and ATP6V1E2 and ATP6V1A and ATP6V1F and ATP6V1B2 and ATP6V1H and ATP6V1C1 and ENSPPYG00000025844) or (ATP6V1D and ATP6V1B1 and ATP6V1E2 and ATP6V1A and ATP6V1F and ATP6V1H and ATP6V1C1 and ENSPPYG00000025844) or (ATP6V1D and ATP6V1E2 and ATP6V1C2 and ATP6V1A and ATP6V1F and ATP6V1B2 and ATP6V1H and ENSPPYG00000025844) or (ATP6V1D and ATP6V1E1 and ATP6V1A and ATP6V1F and ATP6V1B2 and ATP6V1H and ATP6V1C1 and ENSPPYG00000025844))
   Evidence: PMID 10224039, 12628346

2658. Beta-Tocopherol (Vit. E) Transport (BVITEt)
   Beta-Tocopherol [extracellular] => Beta-Tocopherol [cytosol]

2659. Benzoate Transport (Diffusion) (BZt), EC 3.5.1.6
   benzoate [extracellular] <=> benzoate [cytosol]

2660. Benzene Transporter, Endoplasmic Reticulum (BZtr)
   benzoate [cytosol] <=> benzoate [endoplasmic reticulum]

2661. Intracellular Transport of Benzoate (BZtm)
   benzoate [cytosol] <=> benzoate [mitochondria]

2662. Intracellular Transport (CDPDAGtm), EC 1.1.1.197
   CDP-diacylglycerol-LD-PI pool [cytosol] <=> CDP-diacylglycerol-LD-PI pool [mitochondria]

2663. Fatty Acid Intracellular Transport (CLPNDCOAtx)
   (7Z,10Z,13Z,16Z,19Z)-docosapentaenoyl-CoA [cytosol] <=> (7Z,10Z,13Z,16Z,19Z)-docosapentaenoyl-CoA [peroxisome]

2664. CO2 Nuclear Transport via Diffusion (CO2tn)
   CO2 [nucleus] <=> CO2 [cytosol]

2665. Crmp Hs Transport (CRMPte), EC 2.7.7.15
   ceramide-1P pool [cytosol] <=> ceramide-1P pool [extracellular]
   Evidence: PMID 15585321

2666. Carnitine Transport Peroxisome to Mitochondria (CRNtx)
   4,8-dimethylnonanoylcarnitine [peroxisome] <=> 4,8-dimethylnonanoylcarnitine [mitochondria]
   Evidence: PMID 12814641, 15464416

2667. Transport of Diacylglycerol, Endoplasmatic Reticulum (DAG_HSter), EC 3.5.4.4
   1,2-diacylglycerol-LD-TAG pool [endoplasmic reticulum] => 1,2-diacylglycerol-LD-TAG pool [cytosol]

2668. Dihydrofolate Reversible Mitochondrial Transport (DHFtm), EC 2.8.2.2
   dihydrofolate [cytosol] <=> dihydrofolate [mitochondria]
   Evidence: PMID 11375437

2669. Lipid, Flip-Flop Intracellular Transport (FRDPtc), EC 6.3.2.17
   farnesyl-PP [peroxisome] <=> farnesyl-PP [cytosol]
   Evidence: PMID 12840657

2670. Transport of Farnesyl Diphosphate into the Endoplasmic Reticulum (FRDPtcr)
   farnesyl-PP [cytosol] <=> farnesyl-PP [endoplasmic reticulum]

2671. Lipid, Flip-Flop Intracellular Transport (FRDPtr), EC 6.3.2.17
   farnesyl-PP [peroxisome] <=> farnesyl-PP [endoplasmic reticulum]
   Evidence: PMID 12121718, 12840657, 14713247

2672. Blood Group Intracellular Transport (FUCFUC12GAL14ACGLCGALGLUSIDEte)
   Ley Glycolipid [extracellular] <=> Ley Glycolipid [cytosol]

2673. Blood Group Intracellular Transport (FUCFUC12GAL14ACGLCGALGLUSIDEtg)
   Ley Glycolipid [Golgi apparatus] <=> Ley Glycolipid [cytosol]

2674. Blood Group Intracellular Transport (FUCFUCGALACGLCGALGLUSIDEte)
   Leb Glycolipid [extracellular] <=> Leb Glycolipid [cytosol]

2675. Blood Group Intracellular Transport (FUCFUCGALACGLCGALGLUSIDEtg), EC 3.2.1.51
   Leb Glycolipid [Golgi apparatus] <=> Leb Glycolipid [cytosol]

2676. Transport of Galactosyl Glucosyl Ceramide (GALGLUSIDEtg), EC 3.2.1.23
   Galactosyl Glucosyl Ceramide [cytosol] <=> Galactosyl Glucosyl Ceramide [Golgi apparatus]

2677. Transport of Galactosyl Glucosyl Ceramide (GALGLUSIDEtl), EC 3.2.1.23
   Galactosyl Glucosyl Ceramide [cytosol] <=> Galactosyl Glucosyl Ceramide [lysosome]

2678. Transport of Guanosine-5'-Diphosphate (GDPtg), EC 2.1.2.10
   GDP [cytosol] <=> GDP [Golgi apparatus]

2679. Secretion of L-Glycerate (GLYC_St), EC 1.2.3.5
   (S)-Glycerate [cytosol] => (S)-Glycerate [extracellular]
   Evidence: PMID 9604805

2680. Transport of Trans-Hexadec-2-Enoyl Coenzyme A (HDD2COAtx)
   (2E)-hexadecenoyl-CoA [cytosol] <=> (2E)-hexadecenoyl-CoA [peroxisome]

2681. H+/K+ Gastric/Non-Gastric P-ATPase And ABC ATPase (HKt), EC 3.6.3.10
   ATP [cytosol] + H2O [cytosol] + K+ [extracellular] => ADP [cytosol] + H+ [extracellular] + K+ [cytosol] + Pi [cytosol]
   Genes: ATP4B and ATP4A
   Evidence: PMID 2160952, 7900835

2682. Hydroxymethylglutaryl Coenzyme A Reversible Peroxisomal Transport (HMGCOAtx)
   HMG-CoA [cytosol] <=> HMG-CoA [peroxisome]
   Evidence: PMID 14713247

2683. 4-Hydroxyretinoic Acid Transport, Nuclear (HRETNtn)
   4-hydroxyretinoic acid [cytosol] <=> 4-hydroxyretinoic acid [nucleus]
   Evidence: PMID 1503811

2684. H Transporter, Endoplasmic Reticulum (Htr)
   H+ [cytosol] <=> H+ [endoplasmic reticulum]

2685. H Transporter, Peroxisome (Htx)
   H+ [cytosol] <=> H+ [peroxisome]

2686. Hypoxanthine Faciliated Transport from Lysosome (HXANtl)
   hypoxanthine [lysosome] <=> hypoxanthine [cytosol]
   Genes: SLC29A3
   Evidence: PMID 12838422, 15701636, 2925670

2687. HMR_4848
   hypoxanthine [cytosol] <=> hypoxanthine [extracellular]
   Genes: SLC29A2
   Evidence: PMID 12838422, 168203, 3728675, 8438778, 12006583, 14747464, 16595656, 17187757, 17279066, 6778226, 7479738, 7419607, 1260500

2688. HMR_8754
   hypoxanthine [cytosol] => hypoxanthine [peroxisome]

2689. Transport of Inosine, Faciliated, Lysosomal (INStl)
   inosine [lysosome] <=> inosine [cytosol]
   Genes: SLC29A3
   Evidence: PMID 12838422, 15701636, 2925670

2690. HMR_4844, EC 2.3.1.85
   adenosine [cytosol] + inosine [extracellular] <=> adenosine [extracellular] + inosine [cytosol]
   Genes: FASN
   Evidence: PMID 1550832, 8438778

2691. HMR_4845
   adenosine [extracellular] + Na+ [extracellular] => adenosine [cytosol] + Na+ [cytosol]
   Genes: SLC28A2 or SLC28A1 or SLC28A3
   Evidence: PMID 12856181, 10772724

2692. HMR_5032
   adenosine [cytosol] <=> adenosine [extracellular]
   Genes: SLC29A2 or SLC29A1 or SLC29A4
   Evidence: PMID 12838422, 12006583, 14747464, 16595656, 17187757, 17279066, 7479738

2693. HMR_6355
   adenosine [extracellular] + 2 Na+ [extracellular] => adenosine [cytosol] + 2 Na+ [cytosol]
   Genes: SLC28A3
   Evidence: PMID 12856181

2694. HMR_5031
   adenosine [cytosol] <=> adenosine [mitochondria]
   Genes: SLC29A1
   Evidence: PMID 12838422, 12006583, 14747464, 16595656, 17187757, 17279066, 7479738

2695. HMR_7714
   adenosine [cytosol] <=> adenosine [lysosome]
   Genes: SLC29A3

2696. Adenosine Transport Cnt3 (ADNCNT3tc)
   adenosine [extracellular] + H+ [extracellular] <=> adenosine [cytosol] + H+ [cytosol]
   Genes: SLC29A4 or SLC28A3

2697. HMR_5042
   inosine [cytosol] <=> inosine [extracellular]
   Genes: SLC29A2 or SLC29A1
   Evidence: PMID 12838422, 12006583, 14747464, 16595656, 17187757, 17279066, 7479738

2698. HMR_6353
   inosine [extracellular] + Na+ [extracellular] => inosine [cytosol] + Na+ [cytosol]
   Genes: SLC28A2 or SLC28A3
   Evidence: PMID 12856181, 10772724

2699. HMR_8910
   inosine [cytosol] <=> inosine [mitochondria]
   Genes: SLC29A1

2700. Inosine Transport in via Proton Symport, Reversible (INSt2)
   H+ [extracellular] + inosine [extracellular] <=> H+ [cytosol] + inosine [cytosol]
   Genes: SLC28A3

2701. HMR_6357
   inosine [extracellular] + 2 Na+ [extracellular] => inosine [cytosol] + 2 Na+ [cytosol]
   Genes: SLC28A3
   Evidence: PMID 12856181

2702. Isopentenyl Diphosphate Transport, Endoplasmatic Reticulum (IPDPtr), EC 5.3.3.2
   isopentenyl-pPP [endoplasmic reticulum] <=> isopentenyl-pPP [cytosol]
   Evidence: PMID 11111079

2703. HMR_3948
   isopentenyl-pPP [cytosol] <=> isopentenyl-pPP [peroxisome]

2704. Lactose Transport from Golgi to Extracellular (Via Vesicle) (LCTStg), EC 1.14.13.9
   lactose [Golgi apparatus] => lactose [extracellular]

2705. Transport of Lipoate  via Sodium Symport (LIPOti)
   ATP [cytosol] + H2O [cytosol] + lipoic acid [extracellular] + Na+ [extracellular] => ADP [cytosol] + H+ [cytosol] + lipoic acid [cytosol] + Na+ [cytosol] + Pi [cytosol]
   Genes: SLC5A6
   Evidence: PMID 10329687, 10334869, 12646417, 15561972, 9516450

2706. Lysophosphatidylcholine Transport (LPCHOLt)
   2-lysolecithin pool [extracellular] <=> 2-lysolecithin pool [cytosol]
   Evidence: PMID 9430701

2707. Monoacylglycerol 2 Transport (MAGt), EC 1.2.1.5
   1-acylglycerol-3P pool [extracellular] <=> 1-acylglycerol-3P pool [cytosol]
   Evidence: PMID 10344773

2708. Sodium Transport (Uniport) (NAt)
   Na+ [extracellular] <=> Na+ [cytosol]
   Genes: SLC5A5 or SLC5A1
   Evidence: PMID 10893432, 11024018, 11034615, 12679487, 12748858, 1372904, 15546855, 2490366, 7537337, 7789985, 8063771, 8559252, 8806637, 9341168

2709. Sodium/Ammonium Proton Antiporter (NAt5)
   Na+ [cytosol] + NH4+ [extracellular] <=> Na+ [extracellular] + NH4+ [cytosol]
   Genes: SLC9A1 or SLC9A2 or SLC9A3
   Evidence: PMID 10444453, 12845533, 2536298, 2581505, 7631746, 8199403, 8595899

2710. Transport of Ammonium ion via Proton Antiport (NH4t3r), EC 2.7.4.6
   H+ [extracellular] + NH4+ [cytosol] <=> H+ [cytosol] + NH4+ [extracellular]
   Genes: RHBG or RHAG
   Evidence: PMID 10444453, 11024028, 12920597, 1417776, 14966114, 15284342, 8595899

2711. Transport of Ammonium ion, Nuclear (NH4tn)
   NH4+ [cytosol] <=> NH4+ [nucleus]

2712. Transport of Ammonium ion, Peroxisomal (NH4tp), EC 2.7.4.6
   NH4+ [cytosol] <=> NH4+ [peroxisome]

2713. Fatty Acid Intracellular Transport (OCCOAtx)
   octanoyl-CoA [cytosol] <=> octanoyl-CoA [peroxisome]

2714. 4-Oxo-Retinoic Acid Transport, Nuclear (ORETNtn)
   4-oxo-13-cis-retinoate [cytosol] <=> 4-oxo-13-cis-retinoate [nucleus]
   Evidence: PMID 1503811

2715. 13-Cis-4-Oxo-Retinoic Acid Transport, Nuclear (ORETNtn2)
   13-cis-oxo-retinoate [cytosol] <=> 13-cis-oxo-retinoate [nucleus]
   Evidence: PMID 1503811

2716. Oxalate Transport Out of Peroxisome (OXAtp), EC 4.1.1.23
   oxalate [peroxisome] => oxalate [cytosol]
   Evidence: PMID 15240345

2717. Phosphatidate Scramblase (PA_HSter)
   phosphatidate-LD-TAG pool [cytosol] <=> phosphatidate-LD-TAG pool [endoplasmic reticulum]
   Evidence: PMID 10856717

2718. Phosphatidate Scramblase (PA_HStg)
   phosphatidate-LD-TAG pool [cytosol] <=> phosphatidate-LD-TAG pool [Golgi apparatus]
   Evidence: PMID 10856717

2719. Phosphatidate Transport, Nuclear (PA_HStn)
   phosphatidate-LD-TAG pool [cytosol] <=> phosphatidate-LD-TAG pool [nucleus]

2720. Phosphatidylcholine Flippase (PCFLOPm), EC 3.6.3.1
   ATP [cytosol] + H2O [cytosol] + PC-LD pool [mitochondria] => ADP [cytosol] + H+ [cytosol] + PC-LD pool [cytosol] + Pi [cytosol]
   Genes: ATP10A
   Evidence: PMID 10856717, 11353404

2721. HMR_0476
   ATP [cytosol] + H2O [cytosol] + PC-LD pool [cytosol] => ADP [cytosol] + H+ [cytosol] + PC-LD pool [extracellular] + Pi [cytosol]
   Genes: ABCB4 or ABCA1
   Evidence: PMID 16858612

2722. HMR_0734
   PC-LD pool [cytosol] <=> PC-LD pool [Golgi apparatus]

2723. Transport of Phosphatidylcholine (PCHOLHSTDe)
   PC-LD pool [cytosol] => PC-LD pool [extracellular]

2724. Phosphatidylcholine Scramblase (PCHOL_HStn)
   PC-LD pool [cytosol] <=> PC-LD pool [nucleus]

2725. Fatty Acid Transport via Diffusion (PHYTt), EC 1.14.99.1
   Phytanate [extracellular] <=> Phytanate [cytosol]

2726. Phosphate Transport, Endoplasmic Reticulum (PIter)
   Pi [endoplasmic reticulum] <=> Pi [cytosol]
   Genes: SLC37A4
   Evidence: PMID 11879177

2727. Phosphate Transporter, Peroxisome (PItx), EC 2.4.1.198
   Pi [cytosol] <=> Pi [peroxisome]

2728. Transport of Pristanal, Peroxisomal (PRISTANALtx)
   2(S)-pristanal [peroxisome] <=> 2(S)-pristanal [cytosol]

2729. Transport of Pristanic Acid, Peroxisomal (PRISTtx), EC 1.13.11.27
   pristanic acid [peroxisome] <=> pristanic acid [cytosol]

2730. Transport (ATP-Dependent) into Extracellular Space (PRISTte)
   ATP [cytosol] + H2O [cytosol] + pristanic acid [cytosol] => ADP [cytosol] + H+ [cytosol] + Pi [cytosol] + pristanic acid [extracellular]
   Evidence: PMID 9831619, 5555776, 23104810

2731. Pyridoxamine 5'-Phosphate Transport via Diffusion, Mitochondrial (PYAM5Ptm)
   pyridoxamine-phosphate [cytosol] <=> pyridoxamine-phosphate [mitochondria]
   Evidence: PMID 6263901, 7174673

2732. Pyridoxal 5'-Phosphate Transport via Diffusion, Mitochondrial (PYDX5Ptm)
   pyridoxal-phosphate [cytosol] <=> pyridoxal-phosphate [mitochondria]
   Evidence: PMID 6263901, 7174673

2733. 13-Cis-Retinoic Acid Transport, Nuclear (RAtn3), EC 2.4.2.2
   13-cis-retinoate [cytosol] <=> 13-cis-retinoate [nucleus]
   Evidence: PMID 1503811

2734. Fatty Acid Retinol Efflux (RETFAt)
   retinyl-ester [cytosol] => retinyl-ester [extracellular]
   Evidence: PMID 1503811

2735. Fatty Acid Retinol Efflux (9-Cis) (RETFAt1)
   Fatty Acid 9-Cis-Retinol [cytosol] => Fatty Acid 9-Cis-Retinol [extracellular]
   Evidence: PMID 1503811

2736. Sterol Carrier Protein 2 (SCP22x), EC 1.5.1.10
   4,8-Dimethylnonanoyl Coenzyme A [cytosol] <=> 4,8-Dimethylnonanoyl Coenzyme A [peroxisome]
   Genes: SCP2
   Evidence: PMID 1703300

2737. Ser/Thr Transport (from Golgi to Lysosome) (Ser_Thrtg)
   Protein-Linked Serine Or Threonine Residue (O-Glycosylation Site) [Golgi apparatus] <=> Protein-Linked Serine Or Threonine Residue (O-Glycosylation Site) [lysosome]
   Evidence: PMID 10811962, 11161786

2738. Thiamine Diphosphate Transport in via Anion Antiport, Mitochondria (THMPPtm)
   2 H2O [mitochondria] + thiamin-PP [cytosol] => 2 H2O [cytosol] + thiamin-PP [mitochondria]
   Evidence: PMID 12014993

2739. Thiamine Triphosphate Transport in via Anion Antiport (THMTPt)
   3 H2O [extracellular] + thiamin-PPP [cytosol] => 3 H2O [cytosol] + thiamin-PPP [extracellular]
   Genes: SLC19A1
   Evidence: PMID 10542220, 14770311

2740. Fatty Acid Intracellular Transport (TMNDNCCOAtx)
   (5Z,8Z,11Z,14Z,17Z)-eicosapentaenoyl-CoA [cytosol] <=> (5Z,8Z,11Z,14Z,17Z)-eicosapentaenoyl-CoA [peroxisome]

2741. 27 Hydroxy Cholesterol Transport (XOL27OHtm)
   26-hydroxycholesterol [endoplasmic reticulum] <=> 26-hydroxycholesterol [mitochondria]

2742. Transport of 26-Hydroxycholesterol, Intracellular (XOL27OHtmc)
   26-hydroxycholesterol [mitochondria] <=> 26-hydroxycholesterol [cytosol]

2743. Transport of 26-Hydroxycholesterol, Extracellular Space, within Lipoproteins (XOL27OHte)
   26-hydroxycholesterol [cytosol] => 26-hydroxycholesterol [extracellular]
   Evidence: PMID 10998465

2744. Lipid, Flip-Flop Intracellular Transport (XOL7AH2tr)
   5beta-cholestane-3alpha,7alpha-diol [cytosol] <=> 5beta-cholestane-3alpha,7alpha-diol [endoplasmic reticulum]
   Evidence: PMID 12840657

2745. Lipid, Flip-Flop Intracellular Transport (XOLDIOLONEtm)
   7alpha,12alpha-dihydroxycholest-4-en-3-one [mitochondria] <=> 7alpha,12alpha-dihydroxycholest-4-en-3-one [endoplasmic reticulum]
   Evidence: PMID 12840657

2746. HMR_1592
   7alpha,12alpha-dihydroxycholest-4-en-3-one [endoplasmic reticulum] + ATP [endoplasmic reticulum] + H2O [endoplasmic reticulum] => 7alpha,12alpha-dihydroxycholest-4-en-3-one [cytosol] + ADP [endoplasmic reticulum] + H+ [endoplasmic reticulum] + Pi [endoplasmic reticulum]
   Evidence: PMID 12543708

2747. HMR_1593
   7alpha,12alpha-dihydroxycholest-4-en-3-one [cytosol] <=> 7alpha,12alpha-dihydroxycholest-4-en-3-one [endoplasmic reticulum]
   Evidence: PMID 12543708

2748. Transport of 7Alpha, 12Alpha-Dihydroxycholest-4-En-3-One, Active Transport (XOLDIOLONEATP)
   7alpha,12alpha-dihydroxycholest-4-en-3-one [cytosol] + ATP [cytosol] + H2O [cytosol] => ADP [cytosol] + H+ [cytosol] + Pi [cytosol] + 7alpha,12alpha-dihydroxycholest-4-en-3-one [extracellular]
   Genes: ABCC11 or ABCC3 or ABCB11
   Evidence: PMID 19498215

2749. Cholesterol Ester Transporter (XOLESTte)
   Cholesterol Ester [extracellular] <=> Cholesterol Ester [cytosol]
   Evidence: PMID 12840657

2750. 24 Trihydroxy Cholesterol Transport (XOLTRI24tc), EC 6.2.1.7
   cholest-5-ene-3beta,7alpha,24(S)-triol [endoplasmic reticulum] <=> cholest-5-ene-3beta,7alpha,24(S)-triol [cytosol]

2751. 24 Trihydroxy Cholesterol Transport (XOLTRI24te), EC 6.2.1.7
   cholest-5-ene-3beta,7alpha,24(S)-triol [cytosol] <=> cholest-5-ene-3beta,7alpha,24(S)-triol [extracellular]

2752. 25 Trihydroxy Cholesterol Transport (XOLTRI25tc), EC 6.2.1.7
   cholest-5-ene-3beta,7alpha,25-triol [endoplasmic reticulum] <=> cholest-5-ene-3beta,7alpha,25-triol [cytosol]

2753. 25 Trihydroxy Cholesterol Transport (XOLTRI25te), EC 6.2.1.7
   cholest-5-ene-3beta,7alpha,25-triol [cytosol] <=> cholest-5-ene-3beta,7alpha,25-triol [extracellular]

2754. 27 Trihydroxy Cholesterol Transport (XOLTRI27tc)
   cholest-5-ene-3beta,7alpha,27-triol [endoplasmic reticulum] <=> cholest-5-ene-3beta,7alpha,27-triol [cytosol]

2755. 27 Trihydroxy Cholesterol Transport (XOLTRI27te)
   cholest-5-ene-3beta,7alpha,27-triol [cytosol] <=> cholest-5-ene-3beta,7alpha,27-triol [extracellular]

2756. Transport Reaction (r0931)
   arachidonate [lysosome] => arachidonate [endoplasmic reticulum]
   Evidence: PMID 11023036, 12739169, 12856180, 12883891, 1554704, 18021224, 4553030, 793184, 8725559, 8781017

2757. Transport Reaction (r0936)
   palmitate [lysosome] => palmitate [endoplasmic reticulum]
   Evidence: PMID 11023036, 12739169, 12856180, 12883891, 1554704, 18021224, 4553030, 793184, 8725559, 8781017

2758. Solute Carrier Family 27 (Fatty Acid Transporter), Member 5 Tcdb:4.C.1.1.5 Tcdb:4.C.1.1.8 (r0983)
   stearidonic acid [lysosome] => stearidonic acid [endoplasmic reticulum]
   Genes: SLC27A5
   Evidence: PMID 11023036, 12739169, 12856180, 12883891, 1554704, 18021224, 4553030, 793184, 8725559, 8781017

2759. Vesicular Transport (r0986)
   linoleate [lysosome] => linoleate [endoplasmic reticulum]
   Evidence: PMID 11023036, 12739169, 12856180, 12883891, 1554704, 18021224, 4553030, 793184, 8725559, 8781017

2760. Postulated Transport Reaction (r0988)
   lanosterol [endoplasmic reticulum] => lanosterol [peroxisome]
   Evidence: PMID 11023036, 12739169, 12856180, 12883891, 1554704, 18021224, 4553030, 793184, 8725559, 8781017

2761. Postulated Transport Reaction (r0989)
   choloyl-CoA [endoplasmic reticulum] <=> choloyl-CoA [cytosol]
   Evidence: PMID 10884298, 6469982

2762. HMR_1656
   choloyl-CoA [cytosol] <=> choloyl-CoA [peroxisome]
   Evidence: PMID 10884298, 6469982

2763. HMR 7758 (HMR_7758)
   choloyl-CoA [cytosol] + H+ [inner mitochondria] => choloyl-CoA [mitochondria] + H+ [mitochondria]
   Genes: DBI

2764. Postulated Transport Reaction (r1012)
   25(R)DHCA-CoA [endoplasmic reticulum] + ATP [endoplasmic reticulum] + H2O [endoplasmic reticulum] => 25(R)DHCA-CoA [peroxisome] + ADP [endoplasmic reticulum] + H+ [endoplasmic reticulum] + Pi [endoplasmic reticulum]
   Evidence: PMID 12543708, 17034878

2765. Vesicular Transport (r1017)
   ATP [peroxisome] + H2O [peroxisome] + taurocholate [peroxisome] => ADP [peroxisome] + H+ [peroxisome] + Pi [peroxisome] + taurocholate [extracellular]
   Evidence: PMID 12663868, 14716480, 15209530, 15297262, 1599411, 17416343, 9068608

2766. Postulated Transport Reaction (r1021)
   3alpha,7alpha-dihydroxy-5beta-cholest-24-enoyl-CoA [mitochondria] <=> 3alpha,7alpha-dihydroxy-5beta-cholest-24-enoyl-CoA [cytosol]
   Evidence: PMID 10884298, 6469982

2767. Vesicular Transport (r1029)
   ATP [peroxisome] + H2O [peroxisome] + taurochenodeoxycholate [peroxisome] => ADP [peroxisome] + H+ [peroxisome] + Pi [peroxisome] + taurochenodeoxycholate [extracellular]
   Evidence: PMID 15297262, 17416343

2768. Vesicular Transport (r1298), EC 3.1.1.13
   gamma-linolenate [lysosome] => gamma-linolenate [endoplasmic reticulum]
   Evidence: PMID 11023036, 12739169, 12856180, 12883891, 1554704, 18021224, 4553030, 793184, 8725559, 8781017